Xanthomonas oryzae pv. oryzae MAI145

Carbohydrate-active enzymes of this genome, by CAZy family (locus or protein name [GenBank protein]).
Taxonomy ID: 64187
Lineage: cellular organisms; Bacteria; Pseudomonadati; Pseudomonadota; Gammaproteobacteria; Lysobacterales; Lysobacteraceae; Xanthomonas; Xanthomonas oryzae
Glycoside Hydrolases (GH) in 73 proteins; GlycosylTransferases (GT) in 41 proteins; Polysaccharide Lyases (PL) in 1 proteins; Carbohydrate Esterases (CE) in 5 proteins; Carbohydrate-Binding Modules (CBM) in 14 proteins

GH2 (2): BVV13_03795 [AUJ15319.1]; BVV13_15735 [AUJ17046.1]
GH3 (6): BVV13_15305 [AUJ16983.1]; BVV13_21645 [AUJ17875.1]; BVV13_15740 [AUJ17047.1]; BVV13_19850 [AUJ17638.1]; BVV13_09680 [AUJ16151.1]; BVV13_14625 [AUJ16883.1]
GH5 (4): BVV13_09710 [AUJ16153.1]; BVV13_00165 [AUJ14811.1]; BVV13_00190 [AUJ14813.1]; BVV13_00180 [AUJ14812.1]
GH5+CBM2 (1): BVV13_03405 [AUJ15257.1]
GH5+CBM63 (1): BVV13_03265 [AUJ15243.1]
GH6 (1): BVV13_03270 [AUJ15244.1]
GH10 (1): BVV13_21710 [AUJ17884.1]
GH12 (1): BVV13_18275 [AUJ18363.1]
GH13 (3): BVV13_01910 [AUJ15049.1]; BVV13_00600 [AUJ14866.1]; BVV13_18190 [AUJ17407.1]
GH15 (2): BVV13_16860 [AUJ17216.1]; BVV13_20990 [AUJ17787.1]
GH18 (1): BVV13_15720 [AUJ18317.1]
GH19 (1): BVV13_02795 [AUJ15184.1]
GH23 (2): BVV13_18565 [AUJ18369.1]; BVV13_12785 [AUJ16624.1]
GH23+CBM50 (2): BVV13_08390 [AUJ18186.1]; BVV13_05750 [AUJ15607.1]
GH28 (2): BVV13_03640 [AUJ15293.1]; BVV13_12445 [AUJ16573.1]
GH29 (2): BVV13_15715 [AUJ17045.1]; BVV13_15455 [AUJ17007.1]
GH30 (1): BVV13_05000 [AUJ15495.1]
GH33 (1): BVV13_15825 [AUJ17060.1]
GH35 (4): BVV13_15800 [AUJ17056.1]; BVV13_13290 (fragment) [AUJ16690.1]; BVV13_13305 (fragment) [AUJ16693.1]; BVV13_13295 (fragment) [AUJ16691.1]
GH37 (1): BVV13_03340 (TreA) [AUJ15251.1]
GH43 (2): BVV13_13250 [AUJ18268.1]; BVV13_21735 [AUJ17887.1]
GH43+CBM91 (1): BVV13_21640 [AUJ17874.1]
GH51 (1): BVV13_16515 [AUJ18329.1]
GH67 (1): BVV13_21625 [AUJ17871.1]
GH73 (1): BVV13_10690 [AUJ16313.1]
GH77 (1): BVV13_01905 [AUJ15048.1]
GH84 (1): BVV13_20235 [AUJ17691.1]
GH89 (1): BVV13_03800 [AUJ15320.1]
GH92 (1): BVV13_15790 [AUJ17055.1]
GH94 (1): BVV13_21430 [AUJ18437.1]
GH98+CBM35 (1): BVV13_04500 [AUJ15422.1]
GH103 (3): BVV13_21930 [AUJ17912.1]; BVV13_03645 [AUJ15294.1]; BVV13_20910 [AUJ17774.1]
GH104 (1): BVV13_09440 [AUJ16116.1]
GH113 (1): BVV13_18345 [AUJ17424.1]
GH115 (1): BVV13_21425 [AUJ17841.1]
GH121 (1): BVV13_13255 [AUJ16683.1]
GH125 (1): BVV13_15785 [AUJ17054.1]
GH144 (1): BVV13_12155 [AUJ16529.1]
GH158 (1): BVV13_04350 [AUJ15402.1]
GH186 (1): BVV13_21865 [AUJ18446.1]
GHnc (3): BVV13_01830 [AUJ18058.1]; BVV13_05995 [AUJ15644.1]; BVV13_03650 [AUJ15295.1]
GHnc+GH13 (1): BVV13_00605 [AUJ14867.1]
GT2 (11): BVV13_18370 [AUJ17426.1]; BVV13_21020 [AUJ17792.1]; BVV13_03435 [AUJ15260.1]; BVV13_15585 [AUJ18315.1]; BVV13_02570 [AUJ15148.1]; BVV13_18360 [AUJ17425.1]; BVV13_18815 [AUJ17493.1]; BVV13_20105 [AUJ17673.1]; BVV13_03845 [AUJ15328.1]; BVV13_09135 [AUJ16072.1]; BVV13_19445 [AUJ17586.1]
GT2+GT2 (1): BVV13_10585 [AUJ16292.1]
GT2+GTnc (1): BVV13_15935 [AUJ18319.1]
GT4 (6): BVV13_05600 [AUJ15589.1]; BVV13_09170 [AUJ16079.1]; BVV13_13490 [AUJ16720.1]; BVV13_09165 [AUJ16078.1]; BVV13_18825 (fragment) [AUJ17495.1]; BVV13_18010 [AUJ17382.1]
GT5 (1): BVV13_01890 [AUJ18059.1]
GT9 (1): BVV13_05820 [AUJ15616.1]
GT19 (1): BVV13_14850 [AUJ18298.1]
GT20 (1): BVV13_16865 [AUJ17217.1]
GT25 (1): BVV13_00655 [AUJ14876.1]
GT26 (1): BVV13_13465 [AUJ18273.1]
GT28 (1): BVV13_04275 [AUJ15389.1]
GT30 (1): BVV13_17995 [AUJ17379.1]
GT32 (1): BVV13_13145 [AUJ16672.1]
GT41 (1): BVV13_05050 [AUJ15503.1]
GT51 (3): BVV13_15590 [AUJ17023.1]; BVV13_17535 [AUJ17311.1]; BVV13_15930 [AUJ17079.1]
GT70 (1): BVV13_13475 [AUJ16717.1]
GT94 (1): BVV13_13485 [AUJ16719.1]
GT119 (2): BVV13_04270 [AUJ15388.1]; BVV13_03615 [AUJ15290.1]
GT121 (2): BVV13_02565 [AUJ15147.1]; BVV13_18005 [AUJ17381.1]
GTnc (2): BVV13_03985 [AUJ15345.1]; BVV13_18410 [AUJ17431.1]
PL4 (1): BVV13_18265 [AUJ17417.1]
CE4+GH153 (1): BVV13_03850 [AUJ15329.1]
CE8 (1): BVV13_12435 [AUJ16571.1]
CE9 (1): BVV13_03830 [AUJ15326.1]
CE11 (1): BVV13_04305 [AUJ15395.1]
CE20 (1): BVV13_21630 [AUJ17872.1]
CBM32 (1): BVV13_12135 [AUJ16525.1]
CBM48+GH13 (5): BVV13_17015 [AUJ17235.1]; BVV13_01895 [AUJ15046.1]; BVV13_01900 [AUJ15047.1]; BVV13_01920 [AUJ15051.1]; BVV13_00595 [AUJ18033.1]
CBM50 (2): BVV13_02540 [AUJ15143.1]; BVV13_09335 [AUJ16102.1]